Type VII secretion system in Candidatus Phytoplasma australiense

Genome GCA_000069925.1 (Mycoplasmota); 1 of 11 orthologous groups present.

- EccA, AAA family ATPase, includes type VII secretion system ATPase EccA (COG1223): PA0048 (CAM11383.1, 706 aa), PA0068 (CAM11403.1, 688 aa)
Not found in this genome: EccB (COG6049), EccC (COG6062), EccE (COG6050), EspE (COG6052), EspF (COG6053), EspG (COG6054), EspH (COG6055), EspJ (COG6056), EspK (COG6057), EssA (COG6051)
